ecModel_batch (Yeast-Species-GEMs, ec_Kluyveromyces_marxianus_GEM): Inositol phosphate metabolism (part 2 of 2)
Organism: Kluyveromyces marxianus
193 reactions and 19 genes.

102. PI 4,5-P2 phosphatase (1-18:1, 2-16:1), cell envelope (r_3195), EC 3.1.3.-, 3.1.3.36
   1-phosphatidyl-1D-myo-inositol 4,5-bisphosphate (1-18:1, 2-16:1) + H2O → 1-phosphatidyl-1D-myo-inositol 4-phosphate (1-18:1, 2-16:1) + phosphate  (cell envelope)
   Genes: INP51 or INP52 or INP53

103. PI 4-P phosphatase (1-18:1, 2-16:1), cell envelope (r_3147), EC 3.1.3.-, 3.1.3.36
   1-phosphatidyl-1D-myo-inositol 4-phosphate (1-18:1, 2-16:1) + H2O → 1-phosphatidyl-1D-myo-inositol (1-18:1, 2-16:1) + phosphate  (cell envelope)
   Genes: INP52 or INP53

104. PI 3,5-P2 phosphatase (1-16:0, 2-18:1), cell envelope (r_3180), EC 3.1.3.-, 3.1.3.36
   H2O + 1-phosphatidyl-1D-myo-inositol 3,5-bisphosphate (1-16:0, 2-18:1) → phosphate + 1-phosphatidyl-1D-myo-inositol 3-phosphate (1-16:0, 2-18:1)  (cell envelope)
   Genes: INP52 or INP53

105. PI 3-P phosphatase (1-16:0, 2-18:1), cell envelope (r_3116), EC 3.1.3.-, 3.1.3.36
   H2O + 1-phosphatidyl-1D-myo-inositol 3-phosphate (1-16:0, 2-18:1) → 1-phosphatidyl-1D-myo-inositol (1-16:0, 2-18:1) + phosphate  (cell envelope)
   Genes: INP52 or INP53

106. phosphatidylinositol 4-kinase (1-16:0, 2-18:1), cell envelope (r_2824), EC 2.7.1.67
   ATP + 1-phosphatidyl-1D-myo-inositol (1-16:0, 2-18:1) → H+ + ADP + 1-phosphatidyl-1D-myo-inositol 4-phosphate (1-16:0, 2-18:1)  (cell envelope)
   Genes: LSB6 or STT4

107. PI 4-P 5-kinase (1-16:0, 2-18:1), cell envelope (r_2872), EC 2.7.1.68
   ATP + 1-phosphatidyl-1D-myo-inositol 4-phosphate (1-16:0, 2-18:1) → H+ + ADP + 1-phosphatidyl-1D-myo-inositol 4,5-bisphosphate (1-16:0, 2-18:1)  (cell envelope)
   Genes: MSS4

108. PI 4,5-P2 phosphatase (1-16:0, 2-18:1), cell envelope (r_3196), EC 3.1.3.-, 3.1.3.36
   1-phosphatidyl-1D-myo-inositol 4,5-bisphosphate (1-16:0, 2-18:1) + H2O → 1-phosphatidyl-1D-myo-inositol 4-phosphate (1-16:0, 2-18:1) + phosphate  (cell envelope)
   Genes: INP51 or INP52 or INP53

109. PI 4-P phosphatase (1-16:0, 2-18:1), cell envelope (r_3148), EC 3.1.3.-, 3.1.3.36
   1-phosphatidyl-1D-myo-inositol 4-phosphate (1-16:0, 2-18:1) + H2O → 1-phosphatidyl-1D-myo-inositol (1-16:0, 2-18:1) + phosphate  (cell envelope)
   Genes: INP52 or INP53

110. PI 3,5-P2 phosphatase (1-16:1, 2-18:1), cell envelope (r_3181), EC 3.1.3.-, 3.1.3.36
   H2O + 1-phosphatidyl-1D-myo-inositol 3,5-bisphosphate (1-16:1, 2-18:1) → phosphate + 1-phosphatidyl-1D-myo-inositol 3-phosphate (1-16:1, 2-18:1)  (cell envelope)
   Genes: INP52 or INP53

111. PI 3-P phosphatase (1-16:1, 2-18:1), cell envelope (r_3117), EC 3.1.3.-, 3.1.3.36
   H2O + 1-phosphatidyl-1D-myo-inositol 3-phosphate (1-16:1, 2-18:1) → 1-phosphatidyl-1D-myo-inositol (1-16:1, 2-18:1) + phosphate  (cell envelope)
   Genes: INP52 or INP53

112. phosphatidylinositol 4-kinase (1-16:1, 2-18:1), cell envelope (r_2825), EC 2.7.1.67
   ATP + 1-phosphatidyl-1D-myo-inositol (1-16:1, 2-18:1) → H+ + ADP + 1-phosphatidyl-1D-myo-inositol 4-phosphate (1-16:1, 2-18:1)  (cell envelope)
   Genes: LSB6 or STT4

113. PI 4-P 5-kinase (1-16:1, 2-18:1), cell envelope (r_2873), EC 2.7.1.68
   ATP + 1-phosphatidyl-1D-myo-inositol 4-phosphate (1-16:1, 2-18:1) → H+ + ADP + 1-phosphatidyl-1D-myo-inositol 4,5-bisphosphate (1-16:1, 2-18:1)  (cell envelope)
   Genes: MSS4

114. PI 4,5-P2 phosphatase (1-16:1, 2-18:1), cell envelope (r_3197), EC 3.1.3.-, 3.1.3.36
   1-phosphatidyl-1D-myo-inositol 4,5-bisphosphate (1-16:1, 2-18:1) + H2O → 1-phosphatidyl-1D-myo-inositol 4-phosphate (1-16:1, 2-18:1) + phosphate  (cell envelope)
   Genes: INP51 or INP52 or INP53

115. PI 4-P phosphatase (1-16:1, 2-18:1), cell envelope (r_3149), EC 3.1.3.-, 3.1.3.36
   1-phosphatidyl-1D-myo-inositol 4-phosphate (1-16:1, 2-18:1) + H2O → 1-phosphatidyl-1D-myo-inositol (1-16:1, 2-18:1) + phosphate  (cell envelope)
   Genes: INP52 or INP53

116. PI 3,5-P2 phosphatase (1-18:0, 2-18:1), cell envelope (r_3182), EC 3.1.3.-, 3.1.3.36
   H2O + 1-phosphatidyl-1D-myo-inositol 3,5-bisphosphate (1-18:0, 2-18:1) → phosphate + 1-phosphatidyl-1D-myo-inositol 3-phosphate (1-18:0, 2-18:1)  (cell envelope)
   Genes: INP52 or INP53

117. PI 3-P phosphatase (1-18:0, 2-18:1), cell envelope (r_3118), EC 3.1.3.-, 3.1.3.36
   H2O + 1-phosphatidyl-1D-myo-inositol 3-phosphate (1-18:0, 2-18:1) → 1-phosphatidyl-1D-myo-inositol (1-18:0, 2-18:1) + phosphate  (cell envelope)
   Genes: INP52 or INP53

118. phosphatidylinositol 4-kinase (1-18:0, 2-18:1), cell envelope (r_2826), EC 2.7.1.67
   ATP + 1-phosphatidyl-1D-myo-inositol (1-18:0, 2-18:1) → H+ + ADP + 1-phosphatidyl-1D-myo-inositol 4-phosphate (1-18:0, 2-18:1)  (cell envelope)
   Genes: LSB6 or STT4

119. PI 4-P 5-kinase (1-18:0, 2-18:1), cell envelope (r_2874), EC 2.7.1.68
   ATP + 1-phosphatidyl-1D-myo-inositol 4-phosphate (1-18:0, 2-18:1) → H+ + ADP + 1-phosphatidyl-1D-myo-inositol 4,5-bisphosphate (1-18:0, 2-18:1)  (cell envelope)
   Genes: MSS4

120. PI 4,5-P2 phosphatase (1-18:0, 2-18:1), cell envelope (r_3198), EC 3.1.3.-, 3.1.3.36
   1-phosphatidyl-1D-myo-inositol 4,5-bisphosphate (1-18:0, 2-18:1) + H2O → 1-phosphatidyl-1D-myo-inositol 4-phosphate (1-18:0, 2-18:1) + phosphate  (cell envelope)
   Genes: INP51 or INP52 or INP53

121. PI 4-P phosphatase (1-18:0, 2-18:1), cell envelope (r_3150), EC 3.1.3.-, 3.1.3.36
   1-phosphatidyl-1D-myo-inositol 4-phosphate (1-18:0, 2-18:1) + H2O → 1-phosphatidyl-1D-myo-inositol (1-18:0, 2-18:1) + phosphate  (cell envelope)
   Genes: INP52 or INP53

122. PI 3,5-P2 phosphatase (1-18:1, 2-18:1), cell envelope (r_3183), EC 3.1.3.-, 3.1.3.36
   H2O + 1-phosphatidyl-1D-myo-inositol 3,5-bisphosphate (1-18:1, 2-18:1) → phosphate + 1-phosphatidyl-1D-myo-inositol 3-phosphate (1-18:1, 2-18:1)  (cell envelope)
   Genes: INP52 or INP53

123. PI 3-P phosphatase (1-18:1, 2-18:1), cell envelope (r_3119), EC 3.1.3.-, 3.1.3.36
   H2O + 1-phosphatidyl-1D-myo-inositol 3-phosphate (1-18:1, 2-18:1) → 1-phosphatidyl-1D-myo-inositol (1-18:1, 2-18:1) + phosphate  (cell envelope)
   Genes: INP52 or INP53

124. phosphatidylinositol 4-kinase (1-18:1, 2-18:1), cell envelope (r_2827), EC 2.7.1.67
   ATP + 1-phosphatidyl-1D-myo-inositol (1-18:1, 2-18:1) → H+ + ADP + 1-phosphatidyl-1D-myo-inositol 4-phosphate (1-18:1, 2-18:1)  (cell envelope)
   Genes: LSB6 or STT4

125. PI 4-P 5-kinase (1-18:1, 2-18:1), cell envelope (r_2875), EC 2.7.1.68
   ATP + 1-phosphatidyl-1D-myo-inositol 4-phosphate (1-18:1, 2-18:1) → H+ + ADP + 1-phosphatidyl-1D-myo-inositol 4,5-bisphosphate (1-18:1, 2-18:1)  (cell envelope)
   Genes: MSS4

126. PI 4,5-P2 phosphatase (1-18:1, 2-18:1), cell envelope (r_3199), EC 3.1.3.-, 3.1.3.36
   1-phosphatidyl-1D-myo-inositol 4,5-bisphosphate (1-18:1, 2-18:1) + H2O → 1-phosphatidyl-1D-myo-inositol 4-phosphate (1-18:1, 2-18:1) + phosphate  (cell envelope)
   Genes: INP51 or INP52 or INP53

127. PI 4-P phosphatase (1-18:1, 2-18:1), cell envelope (r_3151), EC 3.1.3.-, 3.1.3.36
   1-phosphatidyl-1D-myo-inositol 4-phosphate (1-18:1, 2-18:1) + H2O → 1-phosphatidyl-1D-myo-inositol (1-18:1, 2-18:1) + phosphate  (cell envelope)
   Genes: INP52 or INP53

128. PI 3,5-P2 phosphatase (1-16:0, 2-16:1), cytoplasm (r_3184), EC 3.1.3.-, 3.1.3.36
   H2O + 1-phosphatidyl-1D-myo-inositol 3,5-bisphosphate (1-16:0, 2-16:1) → phosphate + 1-phosphatidyl-1D-myo-inositol 3-phosphate (1-16:0, 2-16:1)  (cytoplasm)
   Genes: INP52 or INP53

129. PI 3-P phosphatase (1-16:0, 2-16:1), cytoplasm (r_3120), EC 3.1.3.-, 3.1.3.36, 3.1.3.64
   H2O + 1-phosphatidyl-1D-myo-inositol 3-phosphate (1-16:0, 2-16:1) → phosphate + 1-phosphatidyl-1D-myo-inositol (1-16:0, 2-16:1)  (cytoplasm)
   Genes: YMR1 or INP52 or INP53

130. PI 3,5-P2 phosphatase (1-16:1, 2-16:1), cytoplasm (r_3185), EC 3.1.3.-, 3.1.3.36
   H2O + 1-phosphatidyl-1D-myo-inositol 3,5-bisphosphate (1-16:1, 2-16:1) → phosphate + 1-phosphatidyl-1D-myo-inositol 3-phosphate (1-16:1, 2-16:1)  (cytoplasm)
   Genes: INP52 or INP53

131. PI 3-P phosphatase (1-16:1, 2-16:1), cytoplasm (r_3121), EC 3.1.3.-, 3.1.3.36, 3.1.3.64
   H2O + 1-phosphatidyl-1D-myo-inositol 3-phosphate (1-16:1, 2-16:1) → phosphate + 1-phosphatidyl-1D-myo-inositol (1-16:1, 2-16:1)  (cytoplasm)
   Genes: YMR1 or INP52 or INP53

132. PI 3,5-P2 phosphatase (1-18:0, 2-16:1), cytoplasm (r_3186), EC 3.1.3.-, 3.1.3.36
   H2O + 1-phosphatidyl-1D-myo-inositol 3,5-bisphosphate (1-18:0, 2-16:1) → phosphate + 1-phosphatidyl-1D-myo-inositol 3-phosphate (1-18:0, 2-16:1)  (cytoplasm)
   Genes: INP52 or INP53

133. PI 3-P phosphatase (1-18:0, 2-16:1), cytoplasm (r_3122), EC 3.1.3.-, 3.1.3.36, 3.1.3.64
   H2O + 1-phosphatidyl-1D-myo-inositol 3-phosphate (1-18:0, 2-16:1) → phosphate + 1-phosphatidyl-1D-myo-inositol (1-18:0, 2-16:1)  (cytoplasm)
   Genes: YMR1 or INP52 or INP53

134. PI 3,5-P2 phosphatase (1-18:1, 2-16:1), cytoplasm (r_3187), EC 3.1.3.-, 3.1.3.36
   H2O + 1-phosphatidyl-1D-myo-inositol 3,5-bisphosphate (1-18:1, 2-16:1) → phosphate + 1-phosphatidyl-1D-myo-inositol 3-phosphate (1-18:1, 2-16:1)  (cytoplasm)
   Genes: INP52 or INP53

135. PI 3-P phosphatase (1-18:1, 2-16:1), cytoplasm (r_3123), EC 3.1.3.-, 3.1.3.36, 3.1.3.64
   H2O + 1-phosphatidyl-1D-myo-inositol 3-phosphate (1-18:1, 2-16:1) → phosphate + 1-phosphatidyl-1D-myo-inositol (1-18:1, 2-16:1)  (cytoplasm)
   Genes: YMR1 or INP52 or INP53

136. PI 3,5-P2 phosphatase (1-16:0, 2-18:1), cytoplasm (r_3188), EC 3.1.3.-, 3.1.3.36
   H2O + 1-phosphatidyl-1D-myo-inositol 3,5-bisphosphate (1-16:0, 2-18:1) → phosphate + 1-phosphatidyl-1D-myo-inositol 3-phosphate (1-16:0, 2-18:1)  (cytoplasm)
   Genes: INP52 or INP53

137. PI 3-P phosphatase (1-16:0, 2-18:1), cytoplasm (r_3124), EC 3.1.3.-, 3.1.3.36, 3.1.3.64
   H2O + 1-phosphatidyl-1D-myo-inositol 3-phosphate (1-16:0, 2-18:1) → phosphate + 1-phosphatidyl-1D-myo-inositol (1-16:0, 2-18:1)  (cytoplasm)
   Genes: YMR1 or INP52 or INP53

138. PI 3,5-P2 phosphatase (1-16:1, 2-18:1), cytoplasm (r_3189), EC 3.1.3.-, 3.1.3.36
   H2O + 1-phosphatidyl-1D-myo-inositol 3,5-bisphosphate (1-16:1, 2-18:1) → phosphate + 1-phosphatidyl-1D-myo-inositol 3-phosphate (1-16:1, 2-18:1)  (cytoplasm)
   Genes: INP52 or INP53

139. PI 3-P phosphatase (1-16:1, 2-18:1), cytoplasm (r_3125), EC 3.1.3.-, 3.1.3.36, 3.1.3.64
   H2O + 1-phosphatidyl-1D-myo-inositol 3-phosphate (1-16:1, 2-18:1) → phosphate + 1-phosphatidyl-1D-myo-inositol (1-16:1, 2-18:1)  (cytoplasm)
   Genes: YMR1 or INP52 or INP53

140. PI 3,5-P2 phosphatase (1-18:0, 2-18:1), cytoplasm (r_3190), EC 3.1.3.-, 3.1.3.36
   H2O + 1-phosphatidyl-1D-myo-inositol 3,5-bisphosphate (1-18:0, 2-18:1) → phosphate + 1-phosphatidyl-1D-myo-inositol 3-phosphate (1-18:0, 2-18:1)  (cytoplasm)
   Genes: INP52 or INP53

141. PI 3-P phosphatase (1-18:0, 2-18:1), cytoplasm (r_3126), EC 3.1.3.-, 3.1.3.36, 3.1.3.64
   H2O + 1-phosphatidyl-1D-myo-inositol 3-phosphate (1-18:0, 2-18:1) → phosphate + 1-phosphatidyl-1D-myo-inositol (1-18:0, 2-18:1)  (cytoplasm)
   Genes: YMR1 or INP52 or INP53

142. PI 3,5-P2 phosphatase (1-18:1, 2-18:1), cytoplasm (r_3191), EC 3.1.3.-, 3.1.3.36
   H2O + 1-phosphatidyl-1D-myo-inositol 3,5-bisphosphate (1-18:1, 2-18:1) → phosphate + 1-phosphatidyl-1D-myo-inositol 3-phosphate (1-18:1, 2-18:1)  (cytoplasm)
   Genes: INP52 or INP53

143. PI 3-P phosphatase (1-18:1, 2-18:1), cytoplasm (r_3127), EC 3.1.3.-, 3.1.3.36, 3.1.3.64
   H2O + 1-phosphatidyl-1D-myo-inositol 3-phosphate (1-18:1, 2-18:1) → phosphate + 1-phosphatidyl-1D-myo-inositol (1-18:1, 2-18:1)  (cytoplasm)
   Genes: YMR1 or INP52 or INP53

144. PI 4,5-P2 phosphatase (1-16:0, 2-16:1), cytoplasm (r_3200), EC 3.1.3.-, 3.1.3.36
   H2O + 1-phosphatidyl-1D-myo-inositol 4,5-bisphosphate (1-16:0, 2-16:1) → phosphate + 1-phosphatidyl-1D-myo-inositol 4-phosphate (1-16:0, 2-16:1)  (cytoplasm)
   Genes: INP51 or INP52 or INP53

145. PI 4-P phosphatase (1-16:0, 2-16:1), cytoplasm (r_3152), EC 3.1.3.-, 3.1.3.36
   H2O + 1-phosphatidyl-1D-myo-inositol 4-phosphate (1-16:0, 2-16:1) → phosphate + 1-phosphatidyl-1D-myo-inositol (1-16:0, 2-16:1)  (cytoplasm)
   Genes: INP52 or INP53

146. PI 4,5-P2 phosphatase (1-16:1, 2-16:1), cytoplasm (r_3201), EC 3.1.3.-, 3.1.3.36
   H2O + 1-phosphatidyl-1D-myo-inositol 4,5-bisphosphate (1-16:1, 2-16:1) → phosphate + 1-phosphatidyl-1D-myo-inositol 4-phosphate (1-16:1, 2-16:1)  (cytoplasm)
   Genes: INP51 or INP52 or INP53

147. PI 4-P phosphatase (1-16:1, 2-16:1), cytoplasm (r_3153), EC 3.1.3.-, 3.1.3.36
   H2O + 1-phosphatidyl-1D-myo-inositol 4-phosphate (1-16:1, 2-16:1) → phosphate + 1-phosphatidyl-1D-myo-inositol (1-16:1, 2-16:1)  (cytoplasm)
   Genes: INP52 or INP53

148. PI 4,5-P2 phosphatase (1-18:0, 2-16:1), cytoplasm (r_3202), EC 3.1.3.-, 3.1.3.36
   H2O + 1-phosphatidyl-1D-myo-inositol 4,5-bisphosphate (1-18:0, 2-16:1) → phosphate + 1-phosphatidyl-1D-myo-inositol 4-phosphate (1-18:0, 2-16:1)  (cytoplasm)
   Genes: INP51 or INP52 or INP53

149. PI 4-P phosphatase (1-18:0, 2-16:1), cytoplasm (r_3154), EC 3.1.3.-, 3.1.3.36
   H2O + 1-phosphatidyl-1D-myo-inositol 4-phosphate (1-18:0, 2-16:1) → phosphate + 1-phosphatidyl-1D-myo-inositol (1-18:0, 2-16:1)  (cytoplasm)
   Genes: INP52 or INP53

150. PI 4,5-P2 phosphatase (1-18:1, 2-16:1), cytoplasm (r_3203), EC 3.1.3.-, 3.1.3.36
   H2O + 1-phosphatidyl-1D-myo-inositol 4,5-bisphosphate (1-18:1, 2-16:1) → phosphate + 1-phosphatidyl-1D-myo-inositol 4-phosphate (1-18:1, 2-16:1)  (cytoplasm)
   Genes: INP51 or INP52 or INP53

151. PI 4-P phosphatase (1-18:1, 2-16:1), cytoplasm (r_3155), EC 3.1.3.-, 3.1.3.36
   H2O + 1-phosphatidyl-1D-myo-inositol 4-phosphate (1-18:1, 2-16:1) → phosphate + 1-phosphatidyl-1D-myo-inositol (1-18:1, 2-16:1)  (cytoplasm)
   Genes: INP52 or INP53

152. PI 4,5-P2 phosphatase (1-16:0, 2-18:1), cytoplasm (r_3204), EC 3.1.3.-, 3.1.3.36
   H2O + 1-phosphatidyl-1D-myo-inositol 4,5-bisphosphate (1-16:0, 2-18:1) → phosphate + 1-phosphatidyl-1D-myo-inositol 4-phosphate (1-16:0, 2-18:1)  (cytoplasm)
   Genes: INP51 or INP52 or INP53

153. PI 4-P phosphatase (1-16:0, 2-18:1), cytoplasm (r_3156), EC 3.1.3.-, 3.1.3.36
   H2O + 1-phosphatidyl-1D-myo-inositol 4-phosphate (1-16:0, 2-18:1) → phosphate + 1-phosphatidyl-1D-myo-inositol (1-16:0, 2-18:1)  (cytoplasm)
   Genes: INP52 or INP53

154. PI 4,5-P2 phosphatase (1-16:1, 2-18:1), cytoplasm (r_3205), EC 3.1.3.-, 3.1.3.36
   H2O + 1-phosphatidyl-1D-myo-inositol 4,5-bisphosphate (1-16:1, 2-18:1) → phosphate + 1-phosphatidyl-1D-myo-inositol 4-phosphate (1-16:1, 2-18:1)  (cytoplasm)
   Genes: INP51 or INP52 or INP53

155. PI 4-P phosphatase (1-16:1, 2-18:1), cytoplasm (r_3157), EC 3.1.3.-, 3.1.3.36
   H2O + 1-phosphatidyl-1D-myo-inositol 4-phosphate (1-16:1, 2-18:1) → phosphate + 1-phosphatidyl-1D-myo-inositol (1-16:1, 2-18:1)  (cytoplasm)
   Genes: INP52 or INP53

156. PI 4,5-P2 phosphatase (1-18:0, 2-18:1), cytoplasm (r_3206), EC 3.1.3.-, 3.1.3.36
   H2O + 1-phosphatidyl-1D-myo-inositol 4,5-bisphosphate (1-18:0, 2-18:1) → phosphate + 1-phosphatidyl-1D-myo-inositol 4-phosphate (1-18:0, 2-18:1)  (cytoplasm)
   Genes: INP51 or INP52 or INP53

157. PI 4-P phosphatase (1-18:0, 2-18:1), cytoplasm (r_3158), EC 3.1.3.-, 3.1.3.36
   H2O + 1-phosphatidyl-1D-myo-inositol 4-phosphate (1-18:0, 2-18:1) → phosphate + 1-phosphatidyl-1D-myo-inositol (1-18:0, 2-18:1)  (cytoplasm)
   Genes: INP52 or INP53

158. PI 4,5-P2 phosphatase (1-18:1, 2-18:1), cytoplasm (r_3207), EC 3.1.3.-, 3.1.3.36
   H2O + 1-phosphatidyl-1D-myo-inositol 4,5-bisphosphate (1-18:1, 2-18:1) → phosphate + 1-phosphatidyl-1D-myo-inositol 4-phosphate (1-18:1, 2-18:1)  (cytoplasm)
   Genes: INP51 or INP52 or INP53

159. PI 4-P phosphatase (1-18:1, 2-18:1), cytoplasm (r_3159), EC 3.1.3.-, 3.1.3.36
   H2O + 1-phosphatidyl-1D-myo-inositol 4-phosphate (1-18:1, 2-18:1) → phosphate + 1-phosphatidyl-1D-myo-inositol (1-18:1, 2-18:1)  (cytoplasm)
   Genes: INP52 or INP53

160. PI 4,5-P2 phosphatase (1-16:0, 2-16:1), ER membrane (r_3208), EC 3.1.3.36
   H2O + 1-phosphatidyl-1D-myo-inositol 4,5-bisphosphate (1-16:0, 2-16:1) → phosphate + 1-phosphatidyl-1D-myo-inositol 4-phosphate (1-16:0, 2-16:1)  (endoplasmic reticulum membrane)
   Genes: INP54

161. PI 4-P phosphatase (1-16:0, 2-16:1), ER membrane (r_3160), EC 3.1.3.-
   H2O + 1-phosphatidyl-1D-myo-inositol 4-phosphate (1-16:0, 2-16:1) → phosphate + 1-phosphatidyl-1D-myo-inositol (1-16:0, 2-16:1)  (endoplasmic reticulum membrane)
   Genes: SAC1

162. PI 4,5-P2 phosphatase (1-16:1, 2-16:1), ER membrane (r_3209), EC 3.1.3.36
   H2O + 1-phosphatidyl-1D-myo-inositol 4,5-bisphosphate (1-16:1, 2-16:1) → phosphate + 1-phosphatidyl-1D-myo-inositol 4-phosphate (1-16:1, 2-16:1)  (endoplasmic reticulum membrane)
   Genes: INP54

163. PI 4-P phosphatase (1-16:1, 2-16:1), ER membrane (r_3161), EC 3.1.3.-
   H2O + 1-phosphatidyl-1D-myo-inositol 4-phosphate (1-16:1, 2-16:1) → phosphate + 1-phosphatidyl-1D-myo-inositol (1-16:1, 2-16:1)  (endoplasmic reticulum membrane)
   Genes: SAC1

164. PI 4,5-P2 phosphatase (1-18:0, 2-16:1), ER membrane (r_3210), EC 3.1.3.36
   H2O + 1-phosphatidyl-1D-myo-inositol 4,5-bisphosphate (1-18:0, 2-16:1) → phosphate + 1-phosphatidyl-1D-myo-inositol 4-phosphate (1-18:0, 2-16:1)  (endoplasmic reticulum membrane)
   Genes: INP54

165. PI 4-P phosphatase (1-18:0, 2-16:1), ER membrane (r_3162), EC 3.1.3.-
   H2O + 1-phosphatidyl-1D-myo-inositol 4-phosphate (1-18:0, 2-16:1) → phosphate + 1-phosphatidyl-1D-myo-inositol (1-18:0, 2-16:1)  (endoplasmic reticulum membrane)
   Genes: SAC1

166. PI 4,5-P2 phosphatase (1-18:1, 2-16:1), ER membrane (r_3211), EC 3.1.3.36
   H2O + 1-phosphatidyl-1D-myo-inositol 4,5-bisphosphate (1-18:1, 2-16:1) → phosphate + 1-phosphatidyl-1D-myo-inositol 4-phosphate (1-18:1, 2-16:1)  (endoplasmic reticulum membrane)
   Genes: INP54

167. PI 4-P phosphatase (1-18:1, 2-16:1), ER membrane (r_3163), EC 3.1.3.-
   H2O + 1-phosphatidyl-1D-myo-inositol 4-phosphate (1-18:1, 2-16:1) → phosphate + 1-phosphatidyl-1D-myo-inositol (1-18:1, 2-16:1)  (endoplasmic reticulum membrane)
   Genes: SAC1

168. PI 4,5-P2 phosphatase (1-16:0, 2-18:1), ER membrane (r_3212), EC 3.1.3.36
   H2O + 1-phosphatidyl-1D-myo-inositol 4,5-bisphosphate (1-16:0, 2-18:1) → phosphate + 1-phosphatidyl-1D-myo-inositol 4-phosphate (1-16:0, 2-18:1)  (endoplasmic reticulum membrane)
   Genes: INP54

169. PI 4-P phosphatase (1-16:0, 2-18:1), ER membrane (r_3164), EC 3.1.3.-
   H2O + 1-phosphatidyl-1D-myo-inositol 4-phosphate (1-16:0, 2-18:1) → phosphate + 1-phosphatidyl-1D-myo-inositol (1-16:0, 2-18:1)  (endoplasmic reticulum membrane)
   Genes: SAC1

170. PI 4,5-P2 phosphatase (1-16:1, 2-18:1), ER membrane (r_3213), EC 3.1.3.36
   H2O + 1-phosphatidyl-1D-myo-inositol 4,5-bisphosphate (1-16:1, 2-18:1) → phosphate + 1-phosphatidyl-1D-myo-inositol 4-phosphate (1-16:1, 2-18:1)  (endoplasmic reticulum membrane)
   Genes: INP54

171. PI 4-P phosphatase (1-16:1, 2-18:1), ER membrane (r_3165), EC 3.1.3.-
   H2O + 1-phosphatidyl-1D-myo-inositol 4-phosphate (1-16:1, 2-18:1) → phosphate + 1-phosphatidyl-1D-myo-inositol (1-16:1, 2-18:1)  (endoplasmic reticulum membrane)
   Genes: SAC1

172. PI 4,5-P2 phosphatase (1-18:0, 2-18:1), ER membrane (r_3214), EC 3.1.3.36
   H2O + 1-phosphatidyl-1D-myo-inositol 4,5-bisphosphate (1-18:0, 2-18:1) → phosphate + 1-phosphatidyl-1D-myo-inositol 4-phosphate (1-18:0, 2-18:1)  (endoplasmic reticulum membrane)
   Genes: INP54

173. PI 4-P phosphatase (1-18:0, 2-18:1), ER membrane (r_3166), EC 3.1.3.-
   H2O + 1-phosphatidyl-1D-myo-inositol 4-phosphate (1-18:0, 2-18:1) → phosphate + 1-phosphatidyl-1D-myo-inositol (1-18:0, 2-18:1)  (endoplasmic reticulum membrane)
   Genes: SAC1

174. PI 4,5-P2 phosphatase (1-18:1, 2-18:1), ER membrane (r_3215), EC 3.1.3.36
   H2O + 1-phosphatidyl-1D-myo-inositol 4,5-bisphosphate (1-18:1, 2-18:1) → phosphate + 1-phosphatidyl-1D-myo-inositol 4-phosphate (1-18:1, 2-18:1)  (endoplasmic reticulum membrane)
   Genes: INP54

175. PI 4-P phosphatase (1-18:1, 2-18:1), ER membrane (r_3167), EC 3.1.3.-
   H2O + 1-phosphatidyl-1D-myo-inositol 4-phosphate (1-18:1, 2-18:1) → phosphate + 1-phosphatidyl-1D-myo-inositol (1-18:1, 2-18:1)  (endoplasmic reticulum membrane)
   Genes: SAC1

176. PI synthase (1-16:0, 2-16:1), ER membrane (No1) (r_2454No1)
   CDP-diacylglycerol (1-16:0, 2-16:1) [endoplasmic reticulum membrane] + myo-inositol [endoplasmic reticulum membrane] + 0.00061275 prot_W0TDE8 [cytoplasm] → H+ [endoplasmic reticulum membrane] + CMP [endoplasmic reticulum membrane] + 1-phosphatidyl-1D-myo-inositol (1-16:0, 2-16:1) [endoplasmic reticulum membrane]
   Genes: PIS1

177. PI synthase (1-16:1, 2-16:1), ER membrane (No1) (r_2455No1)
   CDP-diacylglycerol (1-16:1, 2-16:1) [endoplasmic reticulum membrane] + myo-inositol [endoplasmic reticulum membrane] + 0.00061275 prot_W0TDE8 [cytoplasm] → H+ [endoplasmic reticulum membrane] + CMP [endoplasmic reticulum membrane] + 1-phosphatidyl-1D-myo-inositol (1-16:1, 2-16:1) [endoplasmic reticulum membrane]
   Genes: PIS1

178. PI synthase (1-18:0, 2-16:1), ER membrane (No1) (r_2456No1)
   CDP-diacylglycerol (1-18:0, 2-16:1) [endoplasmic reticulum membrane] + myo-inositol [endoplasmic reticulum membrane] + 0.00061275 prot_W0TDE8 [cytoplasm] → H+ [endoplasmic reticulum membrane] + CMP [endoplasmic reticulum membrane] + 1-phosphatidyl-1D-myo-inositol (1-18:0, 2-16:1) [endoplasmic reticulum membrane]
   Genes: PIS1

179. PI synthase (1-18:1, 2-16:1), ER membrane (No1) (r_2457No1)
   CDP-diacylglycerol (1-18:1, 2-16:1) [endoplasmic reticulum membrane] + myo-inositol [endoplasmic reticulum membrane] + 0.00061275 prot_W0TDE8 [cytoplasm] → H+ [endoplasmic reticulum membrane] + CMP [endoplasmic reticulum membrane] + 1-phosphatidyl-1D-myo-inositol (1-18:1, 2-16:1) [endoplasmic reticulum membrane]
   Genes: PIS1

180. PI synthase (1-16:0, 2-18:1), ER membrane (No1) (r_2458No1)
   CDP-diacylglycerol (1-16:0, 2-18:1) [endoplasmic reticulum membrane] + myo-inositol [endoplasmic reticulum membrane] + 0.00061275 prot_W0TDE8 [cytoplasm] → H+ [endoplasmic reticulum membrane] + CMP [endoplasmic reticulum membrane] + 1-phosphatidyl-1D-myo-inositol (1-16:0, 2-18:1) [endoplasmic reticulum membrane]
   Genes: PIS1

181. PI synthase (1-16:1, 2-18:1), ER membrane (No1) (r_2459No1)
   CDP-diacylglycerol (1-16:1, 2-18:1) [endoplasmic reticulum membrane] + myo-inositol [endoplasmic reticulum membrane] + 0.00061275 prot_W0TDE8 [cytoplasm] → H+ [endoplasmic reticulum membrane] + CMP [endoplasmic reticulum membrane] + 1-phosphatidyl-1D-myo-inositol (1-16:1, 2-18:1) [endoplasmic reticulum membrane]
   Genes: PIS1

182. PI synthase (1-18:0, 2-18:1), ER membrane (No1) (r_2460No1)
   CDP-diacylglycerol (1-18:0, 2-18:1) [endoplasmic reticulum membrane] + myo-inositol [endoplasmic reticulum membrane] + 0.00061275 prot_W0TDE8 [cytoplasm] → H+ [endoplasmic reticulum membrane] + CMP [endoplasmic reticulum membrane] + 1-phosphatidyl-1D-myo-inositol (1-18:0, 2-18:1) [endoplasmic reticulum membrane]
   Genes: PIS1

183. PI synthase (1-18:1, 2-18:1), ER membrane (No1) (r_2461No1)
   CDP-diacylglycerol (1-18:1, 2-18:1) [endoplasmic reticulum membrane] + myo-inositol [endoplasmic reticulum membrane] + 0.00061275 prot_W0TDE8 [cytoplasm] → H+ [endoplasmic reticulum membrane] + CMP [endoplasmic reticulum membrane] + 1-phosphatidyl-1D-myo-inositol (1-18:1, 2-18:1) [endoplasmic reticulum membrane]
   Genes: PIS1

184. PI 4,5-P2 phospholipase C (1-16:0, 2-16:1), cytoplasm (No1) (r_3082No1)
   H2O + 1-phosphatidyl-1D-myo-inositol 4,5-bisphosphate (1-16:0, 2-16:1) + 3.2023e-07 prot_W0TJL8 → H+ + diglyceride (1-16:0, 2-16:1) + 1D-myo-inositol 1,4,5-trisphosphate  (cytoplasm)
   Genes: PLC1

185. PI 4,5-P2 phospholipase C (1-16:1, 2-16:1), cytoplasm (No1) (r_3083No1)
   H2O + 1-phosphatidyl-1D-myo-inositol 4,5-bisphosphate (1-16:1, 2-16:1) + 3.2023e-07 prot_W0TJL8 → H+ + 1D-myo-inositol 1,4,5-trisphosphate + diglyceride (1-16:1, 2-16:1)  (cytoplasm)
   Genes: PLC1

186. PI 4,5-P2 phospholipase C (1-18:0, 2-16:1), cytoplasm (No1) (r_3084No1)
   H2O + 1-phosphatidyl-1D-myo-inositol 4,5-bisphosphate (1-18:0, 2-16:1) + 3.2023e-07 prot_W0TJL8 → H+ + 1D-myo-inositol 1,4,5-trisphosphate + diglyceride (1-18:0, 2-16:1)  (cytoplasm)
   Genes: PLC1

187. PI 4,5-P2 phospholipase C (1-18:1, 2-16:1), cytoplasm (No1) (r_3085No1)
   H2O + 1-phosphatidyl-1D-myo-inositol 4,5-bisphosphate (1-18:1, 2-16:1) + 3.2023e-07 prot_W0TJL8 → H+ + 1D-myo-inositol 1,4,5-trisphosphate + diglyceride (1-18:1, 2-16:1)  (cytoplasm)
   Genes: PLC1

188. PI 4,5-P2 phospholipase C (1-16:0, 2-18:1), cytoplasm (No1) (r_3086No1)
   H2O + 1-phosphatidyl-1D-myo-inositol 4,5-bisphosphate (1-16:0, 2-18:1) + 3.2023e-07 prot_W0TJL8 → H+ + 1D-myo-inositol 1,4,5-trisphosphate + diglyceride (1-16:0, 2-18:1)  (cytoplasm)
   Genes: PLC1

189. PI 4,5-P2 phospholipase C (1-16:1, 2-18:1), cytoplasm (No1) (r_3087No1)
   H2O + 1-phosphatidyl-1D-myo-inositol 4,5-bisphosphate (1-16:1, 2-18:1) + 3.2023e-07 prot_W0TJL8 → H+ + 1D-myo-inositol 1,4,5-trisphosphate + diglyceride (1-16:1, 2-18:1)  (cytoplasm)
   Genes: PLC1

190. PI 4,5-P2 phospholipase C (1-18:0, 2-18:1), cytoplasm (No1) (r_3088No1)
   H2O + 1-phosphatidyl-1D-myo-inositol 4,5-bisphosphate (1-18:0, 2-18:1) + 3.2023e-07 prot_W0TJL8 → H+ + 1D-myo-inositol 1,4,5-trisphosphate + diglyceride (1-18:0, 2-18:1)  (cytoplasm)
   Genes: PLC1

191. PI 4,5-P2 phospholipase C (1-18:1, 2-18:1), cytoplasm (No1) (r_3089No1)
   H2O + 1-phosphatidyl-1D-myo-inositol 4,5-bisphosphate (1-18:1, 2-18:1) + 3.2023e-07 prot_W0TJL8 → H+ + 1D-myo-inositol 1,4,5-trisphosphate + diglyceride (1-18:1, 2-18:1)  (cytoplasm)
   Genes: PLC1

192. triose-phosphate isomerase (No1) (r_1054No1)
   dihydroxyacetone phosphate + 5.5556e-07 prot_W0TDE9 → glyceraldehyde 3-phosphate  (cytoplasm)
   Genes: TPI1

193. triose-phosphate isomerase (reversible) (No1) (r_1054_REVNo1)
   glyceraldehyde 3-phosphate + 1.6633e-08 prot_W0TDE9 → dihydroxyacetone phosphate  (cytoplasm)
   Genes: TPI1